Lysine biosynthesis in Natranaeroarchaeum sulfidigenes AArc-S

Genome GCF_017094485.1 (Euryarchaeota); 9 of 12 orthologous groups present.

- MetL1, Aspartate kinase (COG0527; EC 2.7.2.4): AArcS_RS00040 (WP_238478390.1, 392 aa)
  L-aspartate + ATP = 4-phospho-L-aspartate + ADP
- Asd, Aspartate-semialdehyde dehydrogenase (COG0136; EC 1.2.1.11): AArcS_RS07285 (WP_238479821.1, 344 aa)
  L-aspartate 4-semialdehyde + phosphate + NADP(+) = 4-phospho-L-aspartate + NADPH + H(+)
- DapA, 4-hydroxy-tetrahydrodipicolinate synthase (COG0329; EC 4.3.3.7): AArcS_RS01115 (WP_238478587.1, 294 aa), AArcS_RS12255 (WP_238477704.1, 305 aa)
  L-aspartate 4-semialdehyde + pyruvate = (2S,4S)-4-hydroxy-2,3,4,5-tetrahydrodipicolinate + H2O + H(+)
- DapB, 4-hydroxy-tetrahydrodipicolinate reductase (COG0289; EC 1.17.1.8): AArcS_RS12260 (WP_238477705.1, 257 aa)
  (1) (S)-2,3,4,5-tetrahydrodipicolinate + NAD(+) + H2O = (2S,4S)-4-hydroxy-2,3,4,5-tetrahydrodipicolinate + NADH + H(+). (2) (S)-2,3,4,5-tetrahydrodipicolinate + NADP(+) + H2O = (2S,4S)-4-hydroxy-2,3,4,5-tetrahydrodipicolinate + NADPH + H(+)
- DapD, Tetrahydrodipicolinate N-succinyltransferase (COG2171; EC 2.3.1.117): AArcS_RS12265 (WP_238477706.1, 276 aa)
  (S)-2,3,4,5-tetrahydrodipicolinate + succinyl-CoA + H2O = (S)-2-succinylamino-6-oxoheptanedioate + CoA
- AbgB, N-acetyldiaminopimelate deacetylase (COG1473; EC 3.5.1.47): AArcS_RS11230 (WP_238477510.1, 434 aa)
  N-acetyl-(2S,6S)-2,6-diaminopimelate + H2O = (2S,6S)-2,6-diaminopimelate + acetate
- LysA, Diaminopimelate decarboxylase (COG0019; EC 4.1.1.20): AArcS_RS11415 (WP_238477544.1, 411 aa)
  meso-2,6-diaminopimelate + H(+) = L-lysine + CO2
- LysX, LysW-2-aminoadipate ligase (COG0189; EC 6.3.2.43): AArcS_RS03720 (WP_238479077.1, 289 aa), AArcS_RS09635 (WP_238477211.1, 444 aa), AArcS_RS15245 (WP_238478273.1, 293 aa)
  [amino-group carrier protein]-C-terminal-L-glutamate + L-2-aminoadipate + ATP = [amino-group carrier protein]-C-terminal-N-(1,4-dicarboxybutan-1-yl)-L-glutamine + ADP + phosphate + H(+)
- Lys2b, 2-aminoadipate reductase (COG3320; EC 1.2.1.31): AArcS_RS01690 (WP_238478694.1, 357 aa)
  (1) (S)-2-amino-6-oxohexanoate + NADP(+) + H2O = L-2-aminoadipate + NADPH + 2 H(+). (2) (S)-2-amino-6-oxohexanoate + NAD(+) + H2O = L-2-aminoadipate + NADH + 2 H(+)
Not found in this genome: DapF (COG0253), ARO8 (COG1167), Saccharopine reductase (COG1748)
